Pathway: Cell cycle - Caulobacter - Paracoccus homiensis
KEGG pathway phoi04112
Organism: Paracoccus homiensis (Prokaryotes > Bacteria > Alphaproteobacteria > Paracoccus)
Derived from the reference map by orthology, which does not show that the pathway is active here.
Only part of this genome's gene assignments is listed here.
Class: Cellular Processes > Cell growth and death

Cell cycle progression of Caulobacter crescentus is implemented by an elaborate transcriptional regulatory network. During the life cycle, Caulobacter divides asymmetrically producing two distinct cell types with specialized development programs. The sessile stalked cell immediately initiates a new round of division cycle, whereas the motile swarmer cell remains in the G1 phase for a defined interval before differentiating into the stalked cell and entering into the S phase. The division process is centered around three master regulator proteins, DnaA, GcrA, and CtrA. DnaA and GcrA together drive the synthesis of proteins needed to complete DNA replication. CtrA controls the transcription of a diverse group of genes, which are required for essential morphological, metabolic, and cell cycle events.

Genes
lon (ACLISE_09955): ATP-dependent Lon protease [K01338; EC 3.4.21.53]
ACLISE_08005: ATP-dependent Clp protease proteolytic subunit [K01358; EC 3.4.21.92]
dnaA (ACLISE_00005): chromosomal replication initiator protein [K02313]
ftsZ (ACLISE_04390): cell division protein FtsZ [K03531]
ftsW (ACLISE_08870): peptidoglycan glycosyltransferase [K03588; EC 2.4.99.28]
ACLISE_04380: cell division protein FtsQ/DivIB [K03589]
ftsA (ACLISE_04385): cell division protein FtsA [K03590]
rseP (ACLISE_07210): regulator of sigma E protease [K11749; EC 3.4.24.-]
